MapMan bin: Coenzyme metabolism > iron-sulfur cluster assembly machinery > plastid-to-cytosol iron-sulfur cluster transfer > transfer factor (NEET)
Species: Panicum hallii
Database: MapMan bin assignment (PLAZA 5.0)
Identifier: 7.11.4.1
Parent bin: Coenzyme metabolism > iron-sulfur cluster assembly machinery > plastid-to-cytosol iron-sulfur cluster transfer

Genes assigned to this bin (1):
- Pahal.2G368300
